# Citrate cycle (TCA cycle) - Companilactobacillus crustorum
KEGG pathway lct00020
Organism: Companilactobacillus crustorum (Prokaryotes > Bacteria > Bacilli > Companilactobacillus)
The steps and any description are KEGG's general ones. This genome's genes are matched to them by orthology.
Class: Metabolism > Carbohydrate metabolism

The citrate cycle (TCA cycle, Krebs cycle) is an important aerobic pathway for the final steps of the oxidation of carbohydrates and fatty acids. The cycle starts with acetyl-CoA, the activated form of acetate, derived from glycolysis and pyruvate oxidation for carbohydrates and from beta oxidation of fatty acids. The two-carbon acetyl group in acetyl-CoA is transferred to the four-carbon compound of oxaloacetate to form the six-carbon compound of citrate. In a series of reactions two carbons in citrate are oxidized to CO2 and the reaction pathway supplies NADH for use in the oxidative phosphorylation and other metabolic processes. The pathway also supplies important precursor metabolites including 2-oxoglutarate. At the end of the cycle the remaining four-carbon part is transformed back to oxaloacetate. According to the genome sequence data, many organisms seem to lack genes for the full cycle, but contain genes for specific segments.

Pyruvate oxidation, pyruvate => acetyl-CoA (module M00307, complete in this genome):
Step 1: Pyruvate + Thiamin diphosphate => 2-(alpha-Hydroxyethyl)thiamine diphosphate. Pyruvate + Thiamin diphosphate <=> 2-(alpha-Hydroxyethyl)thiamine diphosphate + CO2 (R00014, EC 1.2.4.1). Catalysed by pyruvate dehydrogenase E1 component subunit alpha: BI355_1266; pyruvate dehydrogenase E1 component subunit beta: BI355_1265.
Step 2: 2-(alpha-Hydroxyethyl)thiamine diphosphate + Enzyme N6-(lipoyl)lysine <=> [Dihydrolipoyllysine-residue acetyltransferase] S-acetyldihydrolipoyllysine + Thiamin diphosphate (R03270, EC 1.2.4.1). Catalysed by pyruvate dehydrogenase E1 component subunit alpha: BI355_1266; pyruvate dehydrogenase E1 component subunit beta: BI355_1265.
Step 3: [Dihydrolipoyllysine-residue acetyltransferase] S-acetyldihydrolipoyllysine <=> Acetyl-CoA + Enzyme N6-(dihydrolipoyl)lysine. Acetyl-CoA + Enzyme N6-(dihydrolipoyl)lysine <=> CoA + [Dihydrolipoyllysine-residue acetyltransferase] S-acetyldihydrolipoyllysine (R02569, EC 2.3.1.12). Catalysed by pyruvate dehydrogenase E2 component (dihydrolipoyllysine-residue acetyltransferase): BI355_1264.
- Alternative to steps 1-3: Pyruvate => Acetyl-CoA. Pyruvate + CoA + NAD+ <=> Acetyl-CoA + CO2 + NADH + H+ (R00209, EC 1.2.1.104). Catalysed by pyruvate dehydrogenase E1 component subunit alpha: BI355_1266; pyruvate dehydrogenase E1 component subunit beta: BI355_1265; dihydrolipoyl dehydrogenase: BI355_1263; pyruvate dehydrogenase E2 component (dihydrolipoyllysine-residue acetyltransferase): BI355_1264.
Step 4: Enzyme N6-(dihydrolipoyl)lysine <=> Enzyme N6-(lipoyl)lysine. Enzyme N6-(dihydrolipoyl)lysine + NAD+ <=> Enzyme N6-(lipoyl)lysine + NADH + H+ (R07618, EC 1.8.1.4). Catalysed by dihydrolipoyl dehydrogenase: BI355_1263.

Further reactions:
- Fumarate <=> (S)-Malate. (S)-Malate <=> Fumarate + H2O (R01082, EC 4.2.1.2). Catalysed by fumarate hydratase, class II: BI355_0450.

Compounds on the reference map, across all species:
Pyruvate; Acetyl-CoA; 2-Oxoglutarate; Oxaloacetate; Succinate; Thiamin diphosphate; Phosphoenolpyruvate; Succinyl-CoA; Fumarate; (S)-Malate; Citrate; Isocitrate; cis-Aconitate; 2-(alpha-Hydroxyethyl)thiamine diphosphate; Oxalosuccinate; 3-Carboxy-1-hydroxypropyl-ThPP; Enzyme N6-(lipoyl)lysine; Enzyme N6-(dihydrolipoyl)lysine; [Dihydrolipoyllysine-residue succinyltransferase] S-succinyldihydrolipoyllysine; [Dihydrolipoyllysine-residue acetyltransferase] S-acetyldihydrolipoyllysine

Modules complete in this genome:
- Pyruvate oxidation, pyruvate => acetyl-CoA (M00307)

Related pathways:
- Glycolysis / Gluconeogenesis; Fatty acid biosynthesis; Fatty acid degradation; Oxidative phosphorylation; Arginine biosynthesis; Alanine, aspartate and glutamate metabolism; Valine, leucine and isoleucine degradation; Tyrosine metabolism; D-Amino acid metabolism; Glyoxylate and dicarboxylate metabolism
